UDP-alpha-D-glucuronate biosynthesis in Suicoccus acidiformans

Class: Nucleotide-sugar biosynthesis. Proteins placed by automatic annotation (unreviewed entries).

Sub-pathway: UDP-alpha-D-glucuronate from UDP-alpha-D-glucose
Step 1 of 1: UDP-glucose 6-dehydrogenase (EC 1.1.1.22). Genes: CL176_00960 (A0A347WI04)
  UDP-alpha-D-glucose + 2 NAD(+) + H2O = UDP-alpha-D-glucuronate + 2 NADH + 3 H(+) [RHEA:23596]
